UMP biosynthesis via salvage pathway in Desulfobulbus oralis

Class: Pyrimidine metabolism. Proteins placed by automatic annotation (unreviewed entries).

Sub-pathway: UMP from uracil
Step 1 of 1: uracil phosphoribosyltransferase (EC 2.4.2.9). Genes: upp (CAY53_10400, A0A2L1GQ65)
  UMP + diphosphate = 5-phospho-alpha-D-ribose 1-diphosphate + uracil [RHEA:13017]
